Pathway: Hippo signaling pathway - multiple species - Anguilla rostrata (American eel)
KEGG pathway arot04392
Organism: Anguilla rostrata (American eel) (Eukaryotes > Animals > Fishes > other Teleostei)
Projected from a reference pathway through KEGG orthologs, so not all of it need apply to this organism.
Class: Environmental Information Processing > Signal transduction

Interactions and regulation (reference wiring, genes placed by orthology):
dchs1a/dchs2/dchs1b indirectly activates the complex of wwc1 + nf2b/nf2a + frmd6/zgc:172136.
fat4/135235722 [FAT4] indirectly activates the complex of wwc1 + nf2b/nf2a + frmd6/zgc:172136.
csnk1e/135243096 [CSNK1E] indirectly activates the complex of wwc1 + nf2b/nf2a + frmd6/zgc:172136.
wwc1 indirectly activates sav1.
wtip group (wtip, ajuba, limd1a, 135255236 [AJUBA]) inhibits sav1 and lats2/lats1.
lats2/lats1 inhibits wwtr1/135236579 [YAP1]/135256823 [WWTR1] by phosphorylation.
wwtr1/135236579 [YAP1]/135256823 [WWTR1] binds tead3a group (tead3a, tead1a, tead1b, 135237270 [TEAD], 135245923 [TEAD], 135259856 [TEAD]).
dchs1a/dchs2/dchs1b indirectly activates the complex of wwc1 + nf2b/nf2a.
fat4/135235722 [FAT4] indirectly activates the complex of wwc1 + nf2b/nf2a.
csnk1e/135243096 [CSNK1E] indirectly activates the complex of wwc1 + nf2b/nf2a.
wwc1 indirectly activates sav1.
lats2/lats1 inhibits 135236579 [YAP1] by phosphorylation.
135236579 [YAP1] binds tead3a group.
lats2/lats1 inhibits 135236579 [YAP1].
pak1/135263172 [PAK1] indirectly activates tead3a group.

Genes:
pak1 (135236003): p21-activated kinase 1 [K04409; EC 2.7.11.1]
135263172: p21-activated kinase 1 [K04409; EC 2.7.11.1]
135239375: MOB kinase activator 1A-like [K06685]
mob1a (135264578): MOB kinase activator 1A [K06685]
lats2 (135241352): serine/threonine-protein kinase LATS1/2 [K08791; EC 2.7.11.1]
lats1 (135257374): serine/threonine-protein kinase LATS1/2 [K08791; EC 2.7.11.1]
135243096: casein kinase 1, epsilon [K08960; EC 2.7.11.1]
csnk1e (135248860): casein kinase 1, epsilon [K08960; EC 2.7.11.1]
tead3a (135234953): transcriptional enhancer factor [K09448]
135237270: transcriptional enhancer factor [K09448]
tead1a (135241490): transcriptional enhancer factor [K09448]
135245923: transcriptional enhancer factor [K09448]
tead1b (135255541): transcriptional enhancer factor [K09448]
135259856: transcriptional enhancer factor [K09448]
135238785: Ras association domain-containing protein 2/4 [K09851]
rassf4a (135244705): Ras association domain-containing protein 2/4 [K09851]
135264898: Ras association domain-containing protein 2/4 [K09851]
rassf6 (135239413): Ras association domain-containing protein 6 [K09854]
dchs1a (135236019): protocadherin-16/23 [K16507]
dchs2 (135254816): protocadherin-16/23 [K16507]
dchs1b (135264049): protocadherin-16/23 [K16507]
135235722: protocadherin Fat 4 [K16669]
fat4 (135259505): protocadherin Fat 4 [K16669]
wtip (135241792): LIM domain-containing protein [K16682]
135255236: LIM domain-containing protein [K16682]
ajuba (135258713): LIM domain-containing protein [K16682]
limd1a (135259504): LIM domain-containing protein [K16682]
nf2b (135263378): merlin [K16684]
nf2a (135264788): merlin [K16684]
wwc1 (135262381): protein KIBRA [K16685]
sav1 (135247491): scaffold protein salvador [K16686]
135236579: transcriptional coactivator YAP1-like [K16687]
wwtr1 (135252285): WW domain-containing transcription regulator protein 1 [K16820]
135256823: WW domain-containing transcription regulator protein 1 [K16820]
zgc:172136 (135244823): FERM domain-containing protein 1 [K16821]
frmd6 (135247552): FERM domain-containing protein 6 [K16822]
